# RNA processing > RNA surveillance > mRNA deadenylation-dependent decay > mRNA decapping complex > regulatory component DCP1

Organism: Lupinus albus
Source: MapMan bin assignment (PLAZA 5.0)

Genes assigned to this bin (2):
- Lalb_Chr20g0111571
- Lalb_Chr24g0393501

Identifier: 16.4.2.2.1
Parent bin: RNA processing > RNA surveillance > mRNA deadenylation-dependent decay > mRNA decapping complex
